A KEGG organism pathway
Organism: Ipomoea triloba (trilobed morning glory) (Eukaryotes > Plants > Eudicots > Morning-glory family)
The steps and any description are KEGG's general ones. This genome's genes are matched to them by orthology.

[Reactions]
  5-Carboxy-2-pentenoyl-CoA => (3S)-3-Hydroxyadipyl-CoA. 5-Carboxy-2-pentenoyl-CoA + H2O <=> (3S)-3-Hydroxyadipyl-CoA (R06942, EC 4.2.1.17). Catalysed by enoyl-CoA hydratase: 116016336.
  (3S)-3-Hydroxyadipyl-CoA => 3-Oxoadipyl-CoA. (3S)-3-Hydroxyadipyl-CoA + NAD+ <=> 3-Oxoadipyl-CoA + NADH + H+ (R06941, EC 1.1.1.157). Catalysed by 3-hydroxybutyryl-CoA dehydrogenase: 116005147.
  Phenylpyruvate <=> L-Phenylalanine. L-Phenylalanine + 2-Oxoglutarate <=> Phenylpyruvate + L-Glutamate (R00694, EC 2.6.1.1, 2.6.1.5, 2.6.1.9). Catalysed by aspartate aminotransferase, chloroplastic: 116007293; tyrosine aminotransferase: 116009845, 116010592, 116011470; histidinol-phosphate aminotransferase: 116014751; aspartate aminotransferase, cytoplasmic: 116006504, 116013312; aspartate aminotransferase, mitochondrial: 116010029, 116017901, 116028800; bifunctional aspartate aminotransferase and glutamate/aspartate-prephenate aminotransferase: 115999250, 116012860.
  Phenylpyruvate => 2-Hydroxyphenylacetate. Phenylpyruvate + Oxygen <=> 2-Hydroxyphenylacetate + CO2 (R01372, EC 1.13.11.27). Catalysed by 4-hydroxyphenylpyruvate dioxygenase: 115997581.
  Phenylpyruvate <=> 2-Hydroxy-3-phenylpropenoate (R01378, EC 5.3.2.1). Catalysed by phenylpyruvate tautomerase: 115998805, 116006214, 116007654, 116030824.
  2-Phenylacetamide => Phenylacetic acid. 2-Phenylacetamide + H2O <=> Phenylacetic acid + Ammonia (R02540, EC 3.5.1.4). Catalysed by amidase: 116006807, 116028930, 116033602.
  L-Phenylalanine => trans-Cinnamate. L-Phenylalanine <=> trans-Cinnamate + Ammonia (R00697, EC 4.3.1.24). Catalysed by phenylalanine ammonia-lyase: 116006484, 116008405, 116022516, 116028398, 116028538, 116030458.
  L-Phenylalanine => Phenethylamine. L-Phenylalanine <=> Phenethylamine + CO2 (R00699, EC 4.1.1.28, 4.1.1.53). Catalysed by aromatic-L-amino-acid/L-tryptophan decarboxylase: 116003616, 116010113, 116011296; phenylalanine decarboxylase: 116024766, 116024849.
  Phenethylamine <=> Phenylacetaldehyde. Phenethylamine + Oxygen + H2O <=> Phenylacetaldehyde + Ammonia + Hydrogen peroxide (R02613, EC 1.4.3.21). Catalysed by primary-amine oxidase: 115996287, 115997457, 116001130, 116001872, 116002835, 116025638, 116027177, 116027670.
  L-Phenylalanine => Phenylacetaldehyde. L-Phenylalanine + Oxygen + H2O <=> Phenylacetaldehyde + CO2 + Ammonia + Hydrogen peroxide (R11918, EC 4.1.1.109). Catalysed by phenylacetaldehyde synthase: 115996425, 115997242.

[Compounds on the reference map, across all species]
Pyruvate; Acetyl-CoA; Succinate; L-Phenylalanine; L-Tyrosine; Acetaldehyde; Succinyl-CoA; Fumarate; Phenylpyruvate; trans-Cinnamate; Benzoyl-CoA; Phenylacetyl-CoA; 2-Hydroxy-2,4-pentadienoate; Phenylacetaldehyde; 4-Hydroxyphenylacetate; 3-(2-Hydroxyphenyl)propanoate; trans-2-Hydroxycinnamate; alpha-Oxo-benzeneacetic acid; 3-Oxoadipyl-CoA; D-Phenylalanine; 2-Phenylacetamide; 2-Hydroxy-3-phenylpropenoate; N-Acetyl-L-phenylalanine; 4-Hydroxy-2-oxopentanoate; 3-(2,3-Dihydroxyphenyl)propanoate; Phenylacetylglutamine; 2-Hydroxy-6-oxonona-2,4-diene-1,9-dioate; Phenethylamine; 3-Hydroxyphenylacetate; Phenylacetylglycine; Phenyllactate; Phenylpropanoate; 2-Hydroxyphenylacetate; Phenylethyl alcohol; 2,6-Dihydroxyphenylacetate; Phenylacetic acid; 3-(3-Hydroxyphenyl)propanoic acid; cis-3-(Carboxy-ethyl)-3,5-cyclo-hexadiene-1,2-diol; trans-3-Hydroxycinnamate; cis-3-(3-Carboxyethenyl)-3,5-cyclohexadiene-1,2-diol; trans-2,3-Dihydroxycinnamate; 2-Hydroxy-6-ketononatrienedioate; 5-Carboxy-2-pentenoyl-CoA; (3S)-3-Hydroxyadipyl-CoA; Phenylglyoxylyl-CoA; 3-Oxo-5,6-dehydrosuberyl-CoA; 3-Oxo-5,6-dehydrosuberyl-CoA semialdehyde; 2-Oxepin-2(3H)-ylideneacetyl-CoA; 2-(1,2-Epoxy-1,2-dihydrophenyl)acetyl-CoA; Polyporic acid

Name of this pathway: Phenylalanine metabolism - Ipomoea triloba (trilobed morning glory)
KEGG pathway itr00360
Class: Metabolism > Amino acid metabolism

[Related pathways]
  Glycolysis / Gluconeogenesis; Citrate cycle (TCA cycle); Tyrosine metabolism; Phenylalanine, tyrosine and tryptophan biosynthesis; Tropane, piperidine and pyridine alkaloid biosynthesis
